Organism: Asparagus officinalis
Source: MapMan bin assignment (PLAZA 5.0)

Component NQO6/PSST (1):
evm.TU.AsparagusV1_05.2914.V1.1

Component NQO9/TYKY (2):
evm.TU.AsparagusV1_07.3141.V1.1, evm.TU.AsparagusV1_07.3144.V1.1

MapMan bin: Cellular respiration > oxidative phosphorylation > NADH dehydrogenase complex > module Q (electron output)
Identifier: 2.4.1.2
Parent bin: Cellular respiration > oxidative phosphorylation > NADH dehydrogenase complex
Child terms with annotated genes: Cellular respiration > oxidative phosphorylation > NADH dehydrogenase complex > module Q (electron output) > component NQO6/PSST (1); Cellular respiration > oxidative phosphorylation > NADH dehydrogenase complex > module Q (electron output) > component NQO9/TYKY (2)
